Glycerophospholipid metabolism in Thioalkalivibrio thiocyanoxidans ARh2
Subsystem of EMBL GEMs Thioalkalivibrio thiocyanoxidans ARh2, a genome-scale metabolic model of Thioalkalivibrio thiocyanoxidans ARh2. It holds 116 reactions and 19 genes.
The model file names no subsystems; reactions are grouped by the subsystem or pathway that their identifiers have in BiGG, VMH, KEGG or MetaCyc, so a group may be only a fragment of its pathway.

1. Acyl-(acyl carrier protein):phosphate acyltransferase (C12:0)
   Dodecanoyl-ACP (n-C12:0ACP) + H+ + Phosphate -> Acyl carrier protein + Dodecanoly-phosphate (n-C12:0)  (cytosol)
   Genes: WP_019624462.1 or (WP_012982657.1 and WP_019624462.1)

2. Acyl-phosphate:glycerol-3-phosphate acyltransferase (C12:0)
   Dodecanoly-phosphate (n-C12:0) + Glycerol 3-phosphate -> 1-dodecanoyl-sn-glycerol 3-phosphate + H+ + Phosphate  (cytosol)
   Genes: WP_019623768.1

3. 1-tetradecanoyl-sn-glycerol 3-phosphate O-acyltransferase (n-C12:0), EC 2.3.1.51
   1-dodecanoyl-sn-glycerol 3-phosphate + Dodecanoyl-ACP (n-C12:0ACP) -> Acyl carrier protein + 1,2-didodecanoyl-sn-glycerol 3-phosphate  (cytosol)
   Genes: WP_018863674.1 or WP_019623881.1

4. CDP-diacylglycerol synthetase (n-C12:0), EC 2.7.7.41
   CTP + H+ + 1,2-didodecanoyl-sn-glycerol 3-phosphate -> CDP-1,2-didodecanoylglycerol + Diphosphate  (cytosol)
   Genes: WP_026340399.1

5. Phosphatidylglycerol synthase (n-C12:0), EC 2.7.8.5
   CDP-1,2-didodecanoylglycerol + Glycerol 3-phosphate -> CMP + H+ + Phosphatidylglycerophosphate (didodecanoyl, n-C12:0)  (cytosol)
   Genes: WP_019624459.1

6. Phosphatidylglycerol phosphate phosphatase (n-C14:0), EC 3.1.3.27
   H2O + Phosphatidylglycerophosphate (didodecanoyl, n-C12:0) -> Phosphatidylglycerol (didodecanoyl, n-C12:0) + Phosphate  (cytosol)
   Genes: WP_019624824.1

7. Phosphatidylserine syntase (n-C12:0), EC 2.7.8.8
   CDP-1,2-didodecanoylglycerol + L-Serine -> CMP + H+ + Phosphatidylserine (didodecanoyl, n-C12:0)  (cytosol)
   Genes: WP_019624563.1

8. Phosphatidylserine decarboxylase (n-C12:0), EC 4.1.1.65
   H+ + Phosphatidylserine (didodecanoyl, n-C12:0) -> CO2 + Phosphatidylethanolamine (didodecanoyl, n-C12:0)  (cytosol)
   Genes: WP_018863772.1 or WP_019624601.1

9. Acylphosphatase (C12:0)
   Dodecanoly-phosphate (n-C12:0) + H2O -> Dodecanoate (n-C12:0) + 2 H+ + Phosphate  (cytosol)
   Genes: WP_019623663.1

10. Acyl-(acyl carrier protein):phosphate acyltransferase (C14:0)
   H+ + Myristoyl-ACP (n-C14:0ACP) + Phosphate -> Acyl carrier protein + Tetradecanoyl-phosphate (n-C14:0)  (cytosol)
   Genes: WP_019624462.1 or (WP_012982657.1 and WP_019624462.1)

11. Acyl-phosphate:glycerol-3-phosphate acyltransferase (C14:0)
   Glycerol 3-phosphate + Tetradecanoyl-phosphate (n-C14:0) -> 1-tetradecanoyl-sn-glycerol 3-phosphate + H+ + Phosphate  (cytosol)
   Genes: WP_019623768.1

12. 1-tetradecanoyl-sn-glycerol 3-phosphate O-acyltransferase (n-C14:0), EC 2.3.1.51
   1-tetradecanoyl-sn-glycerol 3-phosphate + Myristoyl-ACP (n-C14:0ACP) -> Acyl carrier protein + 1,2-ditetradecanoyl-sn-glycerol 3-phosphate  (cytosol)
   Genes: WP_018863674.1 or WP_019623881.1

13. CDP-diacylglycerol synthetase (n-C14:0), EC 2.7.7.41
   CTP + H+ + 1,2-ditetradecanoyl-sn-glycerol 3-phosphate -> CDP-1,2-ditetradecanoylglycerol + Diphosphate  (cytosol)
   Genes: WP_026340399.1

14. Phosphatidylglycerol synthase (n-C14:0)
   CDP-1,2-ditetradecanoylglycerol + Glycerol 3-phosphate -> CMP + H+ + Phosphatidylglycerophosphate (ditetradecanoyl, n-C14:0)  (cytosol)
   Genes: WP_019624459.1

15. Phosphatidylglycerol phosphate phosphatase (n-C14:0)
   H2O + Phosphatidylglycerophosphate (ditetradecanoyl, n-C14:0) -> Phosphatidylglycerol (ditetradecanoyl, n-C14:0) + Phosphate  (cytosol)
   Genes: WP_019624824.1

16. Acylphosphatase (C14:0)
   H2O + Tetradecanoyl-phosphate (n-C14:0) -> 2 H+ + Phosphate + Tetradecanoate (n-C14:0)  (cytosol)
   Genes: WP_019623663.1

17. 2-acyl-glycerophospho-ethanolamine acyltransferase (n-C14:0)
   2-Acyl-sn-glycero-3-phosphoethanolamine (n-C14:0) + ATP + Tetradecanoate (n-C14:0) -> AMP + Phosphatidylethanolamine (ditetradecanoyl, n-C14:0) + Diphosphate  (cytosol)
   Genes: WP_019624106.1

18. Acyl-(acyl carrier protein):phosphate acyltransferase (C14:1)
   H+ + Phosphate + Cis-tetradec-7-enoyl-[acyl-carrier protein] (n-C14:1) -> Acyl carrier protein + Tetradecanoyl-phosphate (n-C14:1)  (cytosol)
   Genes: WP_019624462.1 or (WP_012982657.1 and WP_019624462.1)

19. Acyl-phosphate:glycerol-3-phosphate acyltransferase (C14:1)
   Glycerol 3-phosphate + Tetradecanoyl-phosphate (n-C14:1) -> 1-tetradec-7-enoyl-sn-glycerol 3-phosphate + H+ + Phosphate  (cytosol)
   Genes: WP_019623768.1

20. 1-tetradec-7-enoyl-sn-glycerol 3-phosphate O-acyltransferase (n-C14:1), EC 2.3.1.51
   1-tetradec-7-enoyl-sn-glycerol 3-phosphate + Cis-tetradec-7-enoyl-[acyl-carrier protein] (n-C14:1) -> Acyl carrier protein + 1,2-ditetradec-7-enoyl-sn-glycerol 3-phosphate  (cytosol)
   Genes: WP_019623881.1

21. CDP-diacylglycerol synthetase (n-C14:1), EC 2.7.7.41
   CTP + H+ + 1,2-ditetradec-7-enoyl-sn-glycerol 3-phosphate -> CDP-1,2-ditetradec-7-enoylglycerol + Diphosphate  (cytosol)
   Genes: WP_026340399.1

22. Phosphatidylglycerol synthase (n-C14:1)
   CDP-1,2-ditetradec-7-enoylglycerol + Glycerol 3-phosphate -> CMP + H+ + Phosphatidylglycerophosphate (ditetradec-7-enoyl, n-C14:1)  (cytosol)
   Genes: WP_019624459.1

23. Phosphatidylglycerol phosphate phosphatase (n-C14:1)
   H2O + Phosphatidylglycerophosphate (ditetradec-7-enoyl, n-C14:1) -> Phosphatidylglycerol (ditetradec-7-enoyl, n-C14:1) + Phosphate  (cytosol)
   Genes: WP_019624824.1

24. Acylphosphatase (C14:1)
   H2O + Tetradecanoyl-phosphate (n-C14:1) -> 2 H+ + Phosphate + Tetradecenoate (n-C14:1)  (cytosol)
   Genes: WP_019623663.1

25. 2-acyl-glycerophospho-ethanolamine acyltransferase (n-C14:1)
   2-Acyl-sn-glycero-3-phosphoethanolamine (n-C14:1) + ATP + Tetradecenoate (n-C14:1) -> AMP + Phosphatidylethanolamine (ditetradec-7-enoyl, n-C14:1) + Diphosphate  (cytosol)
   Genes: WP_019624106.1

26. Acyl-(acyl carrier protein):phosphate acyltransferase (C16:0)
   H+ + Palmitoyl-ACP (n-C16:0ACP) + Phosphate -> Acyl carrier protein + Hexadecanoyl-phosphate (n-C16:0)  (cytosol)
   Genes: WP_019624462.1 or (WP_012982657.1 and WP_019624462.1)

27. Acyl-phosphate:glycerol-3-phosphate acyltransferase (C16:0)
   Glycerol 3-phosphate + Hexadecanoyl-phosphate (n-C16:0) -> 1-hexadecanoyl-sn-glycerol 3-phosphate + H+ + Phosphate  (cytosol)
   Genes: WP_019623768.1

28. 1-hexadecanoyl-sn-glycerol 3-phosphate O-acyltransferase (n-C16:0), EC 2.3.1.51
   1-hexadecanoyl-sn-glycerol 3-phosphate + Palmitoyl-ACP (n-C16:0ACP) -> Acyl carrier protein + 1,2-dihexadecanoyl-sn-glycerol 3-phosphate  (cytosol)
   Genes: WP_018863674.1 or WP_019623881.1 or WP_019624623.1

29. CDP-diacylglycerol synthetase (n-C16:0), EC 2.7.7.41
   CTP + H+ + 1,2-dihexadecanoyl-sn-glycerol 3-phosphate -> CDP-1,2-dihexadecanoylglycerol + Diphosphate  (cytosol)
   Genes: WP_026340399.1

30. Phosphatidylglycerol synthase (n-C16:0), EC 2.7.8.5
   CDP-1,2-dihexadecanoylglycerol + Glycerol 3-phosphate -> CMP + H+ + Phosphatidylglycerophosphate (dihexadecanoyl, n-C16:0)  (cytosol)
   Genes: WP_019624459.1

31. Phosphatidylglycerol phosphate phosphatase (n-C16:0), EC 3.1.3.27
   H2O + Phosphatidylglycerophosphate (dihexadecanoyl, n-C16:0) -> Phosphatidylglycerol (dihexadecanoyl, n-C16:0) + Phosphate  (cytosol)
   Genes: WP_019624824.1

32. Phosphatidylserine syntase (n-C16:0), EC 2.7.8.8
   CDP-1,2-dihexadecanoylglycerol + L-Serine -> CMP + H+ + Phosphatidylserine (dihexadecanoyl, n-C16:0)  (cytosol)
   Genes: WP_019624563.1

33. Phosphatidylserine decarboxylase (n-C16:0), EC 4.1.1.65
   H+ + Phosphatidylserine (dihexadecanoyl, n-C16:0) -> CO2 + Phosphatidylethanolamine (dihexadecanoyl, n-C16:0)  (cytosol)
   Genes: WP_018863772.1 or WP_019624601.1

34. Acylphosphatase (C16:0)
   H2O + Hexadecanoyl-phosphate (n-C16:0) -> 2 H+ + Hexadecanoate (n-C16:0) + Phosphate  (cytosol)
   Genes: WP_019623663.1

35. 2-acyl-glycerophospho-ethanolamine acyltransferase (n-C16:0), EC 2.3.1.40
   2-Acyl-sn-glycero-3-phosphoethanolamine (n-C16:0) + ATP + Hexadecanoate (n-C16:0) -> AMP + Phosphatidylethanolamine (dihexadecanoyl, n-C16:0) + Diphosphate  (cytosol)
   Genes: WP_019624106.1

36. Acyl-(acyl carrier protein):phosphate acyltransferase (C16:1)
   H+ + Cis-hexadec-9-enoyl-[acyl-carrier protein] (n-C16:1) + Phosphate -> Acyl carrier protein + Hexadecanoyl-phosphate (n-C16:1)  (cytosol)
   Genes: WP_019624462.1 or (WP_012982657.1 and WP_019624462.1)

37. Acyl-phosphate:glycerol-3-phosphate acyltransferase (C16:1)
   Glycerol 3-phosphate + Hexadecanoyl-phosphate (n-C16:1) -> 1-hexadec-9-enoyl-sn-glycerol 3-phosphate + H+ + Phosphate  (cytosol)
   Genes: WP_019623768.1

38. 1-hexadec-7-enoyl-sn-glycerol 3-phosphate O-acyltransferase (n-C16:1), EC 2.3.1.51
   1-hexadec-9-enoyl-sn-glycerol 3-phosphate + Cis-hexadec-9-enoyl-[acyl-carrier protein] (n-C16:1) -> Acyl carrier protein + 1,2-dihexadec-9-enoyl-sn-glycerol 3-phosphate  (cytosol)
   Genes: WP_018863674.1 or WP_019623881.1

39. CDP-diacylglycerol synthetase (n-C16:1), EC 2.7.7.41
   CTP + H+ + 1,2-dihexadec-9-enoyl-sn-glycerol 3-phosphate -> CDP-1,2-dihexadec-9-enoylglycerol + Diphosphate  (cytosol)
   Genes: WP_026340399.1

40. Phosphatidylglycerol synthase (n-C16:1), EC 2.7.8.5
   CDP-1,2-dihexadec-9-enoylglycerol + Glycerol 3-phosphate -> CMP + H+ + Phosphatidylglycerophosphate (dihexadec-9-enoyl, n-C16:1)  (cytosol)
   Genes: WP_019624459.1

41. Phosphatidylglycerol phosphate phosphatase (n-C16:1), EC 3.1.3.27
   H2O + Phosphatidylglycerophosphate (dihexadec-9-enoyl, n-C16:1) -> Phosphatidylglycerol (dihexadec-9-enoyl, n-C16:1) + Phosphate  (cytosol)
   Genes: WP_019624824.1

42. Phosphatidylserine syntase (n-C16:1), EC 2.7.8.8
   CDP-1,2-dihexadec-9-enoylglycerol + L-Serine -> CMP + H+ + Phosphatidylserine (dihexadec-9-enoyl, n-C16:1)  (cytosol)
   Genes: WP_019624563.1

43. Phosphatidylserine decarboxylase (n-C16:1), EC 4.1.1.65
   H+ + Phosphatidylserine (dihexadec-9-enoyl, n-C16:1) -> CO2 + Phosphatidylethanolamine (dihexadec-9enoyl, n-C16:1)  (cytosol)
   Genes: WP_018863772.1 or WP_019624601.1

44. Acylphosphatase (C16:1)
   H2O + Hexadecanoyl-phosphate (n-C16:1) -> 2 H+ + Hexadecenoate (n-C16:1) + Phosphate  (cytosol)
   Genes: WP_019623663.1

45. Acyl-(acyl carrier protein):phosphate acyltransferase (C18:0)
   H+ + Octadecanoyl-ACP (n-C18:0ACP) + Phosphate -> Acyl carrier protein + Octadecanoyl-phosphate (n-C18:0)  (cytosol)
   Genes: WP_019624462.1 or (WP_012982657.1 and WP_019624462.1)

46. Acyl-phosphate:glycerol-3-phosphate acyltransferase (C18:0)
   Glycerol 3-phosphate + Octadecanoyl-phosphate (n-C18:0) -> 1-octadecanoyl-sn-glycerol 3-phosphate + H+ + Phosphate  (cytosol)
   Genes: WP_019623768.1

47. 1-octadecanoyl-sn-glycerol 3-phosphate O-acyltransferase (n-C18:0), EC 2.3.1.51
   1-octadecanoyl-sn-glycerol 3-phosphate + Octadecanoyl-ACP (n-C18:0ACP) -> Acyl carrier protein + 1,2-dioctadecanoyl-sn-glycerol 3-phosphate  (cytosol)
   Genes: WP_018863674.1 or WP_019623881.1

48. CDP-diacylglycerol synthetase (n-C18:0), EC 2.7.7.41
   CTP + H+ + 1,2-dioctadecanoyl-sn-glycerol 3-phosphate -> CDP-1,2-dioctadecanoylglycerol + Diphosphate  (cytosol)
   Genes: WP_026340399.1

49. Phosphatidylglycerol synthase (n-C18:0), EC 2.7.8.5
   CDP-1,2-dioctadecanoylglycerol + Glycerol 3-phosphate -> CMP + H+ + Phosphatidylglycerophosphate (dioctadecanoyl, n-C18:0)  (cytosol)
   Genes: WP_019624459.1

50. Phosphatidylglycerol phosphate phosphatase (n-C18:0), EC 3.1.3.27
   H2O + Phosphatidylglycerophosphate (dioctadecanoyl, n-C18:0) -> Phosphatidylglycerol (dioctadecanoyl, n-C18:0) + Phosphate  (cytosol)
   Genes: WP_019624824.1

51. Phosphatidylserine syntase (n-C18:0), EC 2.7.8.8
   CDP-1,2-dioctadecanoylglycerol + L-Serine -> CMP + H+ + Phosphatidylserine (dioctadecanoyl, n-C18:0)  (cytosol)
   Genes: WP_019624563.1

52. Phosphatidylserine decarboxylase (n-C18:0), EC 4.1.1.65
   H+ + Phosphatidylserine (dioctadecanoyl, n-C18:0) -> CO2 + Phosphatidylethanolamine (dioctadecanoyl, n-C18:0)  (cytosol)
   Genes: WP_018863772.1 or WP_019624601.1

53. Acylphosphatase (C18:0)
   H2O + Octadecanoyl-phosphate (n-C18:0) -> 2 H+ + Octadecanoate (n-C18:0) + Phosphate  (cytosol)
   Genes: WP_019623663.1

54. 2-acyl-glycerophospho-ethanolamine acyltransferase (n-C18:0), EC 2.3.1.40
   2-Acyl-sn-glycero-3-phosphoethanolamine (n-C18:0) + ATP + Octadecanoate (n-C18:0) -> AMP + Phosphatidylethanolamine (dioctadecanoyl, n-C18:0) + Diphosphate  (cytosol)
   Genes: WP_019624106.1

55. Acyl-(acyl carrier protein):phosphate acyltransferase (C18:1)
   H+ + Cis-octadec-11-enoyl-[acyl-carrier protein] (n-C18:1) + Phosphate -> Acyl carrier protein + Octadecanoyl-phosphate (n-C18:1)  (cytosol)
   Genes: WP_019624462.1 or (WP_012982657.1 and WP_019624462.1)

56. Acyl-phosphate:glycerol-3-phosphate acyltransferase (C18:1)
   Glycerol 3-phosphate + Octadecanoyl-phosphate (n-C18:1) -> 1-octadec-11-enoyl-sn-glycerol 3-phosphate + H+ + Phosphate  (cytosol)
   Genes: WP_019623768.1

57. 1-octadec-7-enoyl-sn-glycerol 3-phosphate O-acyltransferase (n-C18:1), EC 2.3.1.51
   1-octadec-11-enoyl-sn-glycerol 3-phosphate + Cis-octadec-11-enoyl-[acyl-carrier protein] (n-C18:1) -> Acyl carrier protein + 1,2-dioctadec-11-enoyl-sn-glycerol 3-phosphate  (cytosol)
   Genes: WP_018863674.1 or WP_019623881.1

58. CDP-diacylglycerol synthetase (n-C18:1), EC 2.7.7.41
   CTP + H+ + 1,2-dioctadec-11-enoyl-sn-glycerol 3-phosphate -> CDP-1,2-dioctadec-11-enoylglycerol + Diphosphate  (cytosol)
   Genes: WP_026340399.1

59. Phosphatidylglycerol synthase (n-C18:1), EC 2.7.8.5
   CDP-1,2-dioctadec-11-enoylglycerol + Glycerol 3-phosphate -> CMP + H+ + Phosphatidylglycerophosphate (dioctadec-11-enoyl, n-C18:1)  (cytosol)
   Genes: WP_019624459.1

60. Phosphatidylglycerol phosphate phosphatase (n-C18:1), EC 3.1.3.27
   H2O + Phosphatidylglycerophosphate (dioctadec-11-enoyl, n-C18:1) -> Phosphatidylglycerol (dioctadec-11-enoyl, n-C18:1) + Phosphate  (cytosol)
   Genes: WP_019624824.1

61. Phosphatidylserine syntase (n-C18:1), EC 2.7.8.8
   CDP-1,2-dioctadec-11-enoylglycerol + L-Serine -> CMP + H+ + Phosphatidylserine (dioctadec-11-enoyl, n-C18:1)  (cytosol)
   Genes: WP_019624563.1

62. Phosphatidylserine decarboxylase (n-C18:1), EC 4.1.1.65
   H+ + Phosphatidylserine (dioctadec-11-enoyl, n-C18:1) -> CO2 + Phosphatidylethanolamine (dioctadec-11-enoyl, n-C18:1)  (cytosol)
   Genes: WP_018863772.1 or WP_019624601.1

63. Acylphosphatase (C18:1)
   H2O + Octadecanoyl-phosphate (n-C18:1) -> 2 H+ + Octadecenoate (n-C18:1) + Phosphate  (cytosol)
   Genes: WP_019623663.1

64. Diacylglycerol kinase (n-C12:0)
   1,2-Diacyl-sn-glycerol (didodecanoyl, n-C12:0) + ATP -> ADP + H+ + 1,2-didodecanoyl-sn-glycerol 3-phosphate  (cytosol)

65. Diacylglycerol kinase (n-C16:1)
   1,2-Diacyl-sn-glycerol (dihexadec-9-enoyl, n-C16:1) + ATP -> ADP + H+ + 1,2-dihexadec-9-enoyl-sn-glycerol 3-phosphate  (cytosol)

66. Glycerol-3-phosphate dehydrogenase (NADP), EC 1.1.1.94
   Dihydroxyacetone phosphate + H+ + NADPH -> Glycerol 3-phosphate + NADP+  (cytosol)
   Genes: WP_018863513.1

67. Phosphatidylglycerol phosphate phosphatase (periplasm, n-C14:0), EC 3.1.3.27
   H2O + Phosphatidylglycerophosphate (didodecanoyl, n-C12:0) -> Phosphatidylglycerol (didodecanoyl, n-C12:0) + Phosphate  (periplasm)
   Genes: WP_019624824.1

68. Cardiolipin synthase (periplasmic, n-C12:0)
   2 Phosphatidylglycerol (didodecanoyl, n-C12:0) <-> Cardiolipin (tetradodecanoyl, n-C12:0) + Glycerol  (periplasm)
   Genes: WP_019623683.1 or WP_019624670.1 or WP_020008832.1

69. Cardiolipin hydrolase (periplasm, n-C12:0)
   Cardiolipin (tetradodecanoyl, n-C12:0) + H2O -> H+ + 1,2-didodecanoyl-sn-glycerol 3-phosphate + Phosphatidylglycerol (didodecanoyl, n-C12:0)  (periplasm)

70. Phosphatidate phosphatase (periplasmic, n-C12:0)
   H2O + 1,2-didodecanoyl-sn-glycerol 3-phosphate -> 1,2-Diacyl-sn-glycerol (didodecanoyl, n-C12:0) + Phosphate  (periplasm)

71. Phospholipase A2 (phosphatidate, n-C12:0) (periplasm), EC 3.1.1.4
   H2O + 1,2-didodecanoyl-sn-glycerol 3-phosphate -> 1-dodecanoyl-sn-glycerol 3-phosphate + Dodecanoate (n-C12:0) + H+  (periplasm)

72. Lysophospholipase L1 (2-acylglycerophosphotidate, n-C12:0) (periplasm), EC 3.1.1.5
   1-dodecanoyl-sn-glycerol 3-phosphate + H2O -> Dodecanoate (n-C12:0) + Glycerol 3-phosphate + H+  (periplasm)
   Genes: WP_019624340.1

73. Cardiolipin synthase (periplasmic, n-C14:0)
   2 Phosphatidylglycerol (ditetradecanoyl, n-C14:0) <-> Cardiolipin (tetratetradecanoyl, n-C14:0) + Glycerol  (periplasm)
   Genes: WP_019623683.1 or WP_020008832.1

74. Cardiolipin hydrolase (periplasm, n-C14:0)
   Cardiolipin (tetratetradecanoyl, n-C14:0) + H2O -> H+ + 1,2-ditetradecanoyl-sn-glycerol 3-phosphate + Phosphatidylglycerol (ditetradecanoyl, n-C14:0)  (periplasm)

75. Phospholipase A2 (phosphatidate, n-C14:0) (periplasm), EC 3.1.1.4
   H2O + 1,2-ditetradecanoyl-sn-glycerol 3-phosphate -> 1-tetradecanoyl-sn-glycerol 3-phosphate + H+ + Tetradecanoate (n-C14:0)  (periplasm)

76. Lysophospholipase L1 (2-acylglycerophosphotidate, n-C14:0) (periplasm), EC 3.1.1.5
   1-tetradecanoyl-sn-glycerol 3-phosphate + H2O -> Glycerol 3-phosphate + H+ + Tetradecanoate (n-C14:0)  (periplasm)
   Genes: WP_019624340.1

77. Cardiolipin synthase (periplasmic, n-C14:1)
   2 Phosphatidylglycerol (ditetradec-7-enoyl, n-C14:1) <-> Cardiolipin (tetratetradec-7-enoyl, n-C14:1) + Glycerol  (periplasm)
   Genes: WP_019623683.1 or WP_020008832.1

78. Cardiolipin hydrolase (periplasm, n-C14:1)
   Cardiolipin (tetratetradec-7-enoyl, n-C14:1) + H2O -> H+ + 1,2-ditetradec-7-enoyl-sn-glycerol 3-phosphate + Phosphatidylglycerol (ditetradec-7-enoyl, n-C14:1)  (periplasm)

79. Phospholipase A2 (phosphatidate, n-C14:1) (periplasm), EC 3.1.1.4
   H2O + 1,2-ditetradec-7-enoyl-sn-glycerol 3-phosphate -> 1-tetradec-7-enoyl-sn-glycerol 3-phosphate + H+ + Tetradecenoate (n-C14:1)  (periplasm)

80. Lysophospholipase L1 (2-acylglycerophosphotidate, n-C14:1) (periplasm), EC 3.1.1.5
   1-tetradec-7-enoyl-sn-glycerol 3-phosphate + H2O -> Glycerol 3-phosphate + H+ + Tetradecenoate (n-C14:1)  (periplasm)
   Genes: WP_019624340.1

81. Cardiolipin synthase (periplasmic, n-C16:0)
   2 Phosphatidylglycerol (dihexadecanoyl, n-C16:0) <-> Cardiolipin (tetrahexadecanoyl, n-C16:0) + Glycerol  (periplasm)
   Genes: WP_019623683.1 or WP_019624670.1 or WP_020008832.1

82. Cardiolipin hydrolase (periplasm, n-C16:0)
   Cardiolipin (tetrahexadecanoyl, n-C16:0) + H2O -> H+ + 1,2-dihexadecanoyl-sn-glycerol 3-phosphate + Phosphatidylglycerol (dihexadecanoyl, n-C16:0)  (periplasm)

83. Phospholipase A2 (phosphatidate, n-C16:0) (periplasm), EC 3.1.1.4
   H2O + 1,2-dihexadecanoyl-sn-glycerol 3-phosphate -> 1-hexadecanoyl-sn-glycerol 3-phosphate + H+ + Hexadecanoate (n-C16:0)  (periplasm)

84. Lysophospholipase L1 (2-acylglycerophosphotidate, n-C16:0) (periplasm), EC 3.1.1.5
   1-hexadecanoyl-sn-glycerol 3-phosphate + H2O -> Glycerol 3-phosphate + H+ + Hexadecanoate (n-C16:0)  (periplasm)
   Genes: WP_019624340.1

85. Cardiolipin synthase (periplasmic, n-C16:1)
   2 Phosphatidylglycerol (dihexadec-9-enoyl, n-C16:1) <-> Cardiolipin (tetrahexadec-9-enoyl, n-C16:1) + Glycerol  (periplasm)
   Genes: WP_019623683.1 or WP_019624670.1 or WP_020008832.1

86. Cardiolipin hydrolase (periplasm, n-C16:1)
   Cardiolipin (tetrahexadec-9-enoyl, n-C16:1) + H2O -> H+ + 1,2-dihexadec-9-enoyl-sn-glycerol 3-phosphate + Phosphatidylglycerol (dihexadec-9-enoyl, n-C16:1)  (periplasm)

87. Phosphatidate phosphatase (periplasmic, n-C16:1)
   H2O + 1,2-dihexadec-9-enoyl-sn-glycerol 3-phosphate -> 1,2-Diacyl-sn-glycerol (dihexadec-9-enoyl, n-C16:1) + Phosphate  (periplasm)

88. Phospholipase A2 (phosphatidate, n-C16:1) (periplasm)
   H2O + 1,2-dihexadec-9-enoyl-sn-glycerol 3-phosphate -> 1-hexadec-9-enoyl-sn-glycerol 3-phosphate + H+ + Hexadecenoate (n-C16:1)  (periplasm)

89. Lysophospholipase L1 (2-acylglycerophosphotidate, n-C16:1) (periplasm)
   1-hexadec-9-enoyl-sn-glycerol 3-phosphate + H2O -> Glycerol 3-phosphate + H+ + Hexadecenoate (n-C16:1)  (periplasm)
   Genes: WP_019624340.1

90. Cardiolipin synthase (periplasmic, n-C18:0)
   2 Phosphatidylglycerol (dioctadecanoyl, n-C18:0) <-> Cardiolipin (tetraoctadecanoyl, n-C18:0) + Glycerol  (periplasm)
   Genes: WP_019623683.1 or WP_019624670.1 or WP_020008832.1

91. Cardiolipin hydrolase (periplasm, n-C18:0)
   Cardiolipin (tetraoctadecanoyl, n-C18:0) + H2O -> H+ + 1,2-dioctadecanoyl-sn-glycerol 3-phosphate + Phosphatidylglycerol (dioctadecanoyl, n-C18:0)  (periplasm)

92. Phospholipase A2 (phosphatidate, n-C18:0) (periplasm), EC 3.1.1.4
   H2O + 1,2-dioctadecanoyl-sn-glycerol 3-phosphate -> 1-octadecanoyl-sn-glycerol 3-phosphate + H+ + Octadecanoate (n-C18:0)  (periplasm)

93. Lysophospholipase L1 (2-acylglycerophosphotidate, n-C18:0) (periplasm), EC 3.1.1.5
   1-octadecanoyl-sn-glycerol 3-phosphate + H2O -> Glycerol 3-phosphate + H+ + Octadecanoate (n-C18:0)  (periplasm)
   Genes: WP_019624340.1

94. Cardiolipin synthase (periplasmic, n-C18:1)
   2 Phosphatidylglycerol (dioctadec-11-enoyl, n-C18:1) <-> Cardiolipin (tetraoctadec-11-enoyl, n-C18:1) + Glycerol  (periplasm)
   Genes: WP_019623683.1 or WP_019624670.1 or WP_020008832.1

95. Cardiolipin hydrolase (periplasm, n-C18:1)
   Cardiolipin (tetraoctadec-11-enoyl, n-C18:1) + H2O -> H+ + 1,2-dioctadec-11-enoyl-sn-glycerol 3-phosphate + Phosphatidylglycerol (dioctadec-11-enoyl, n-C18:1)  (periplasm)

96. Phospholipase A2 (phosphatidate, n-C18:1) (periplasm)
   H2O + 1,2-dioctadec-11-enoyl-sn-glycerol 3-phosphate -> 1-octadec-11-enoyl-sn-glycerol 3-phosphate + H+ + Octadecenoate (n-C18:1)  (periplasm)

97. Lysophospholipase L1 (2-acylglycerophosphotidate, n-C18:1) (periplasm)
   1-octadec-11-enoyl-sn-glycerol 3-phosphate + H2O -> Glycerol 3-phosphate + H+ + Octadecenoate (n-C18:1)  (periplasm)
   Genes: WP_019624340.1

98. Phosphatidylglycerol phosphate phosphatase (periplasm, n-C14:0)
   H2O + Phosphatidylglycerophosphate (ditetradecanoyl, n-C14:0) -> Phosphatidylglycerol (ditetradecanoyl, n-C14:0) + Phosphate  (periplasm)
   Genes: WP_019624824.1

99. Phosphatidylglycerol phosphate phosphatase (periplasm, n-C14:1)
   H2O + Phosphatidylglycerophosphate (ditetradec-7-enoyl, n-C14:1) -> Phosphatidylglycerol (ditetradec-7-enoyl, n-C14:1) + Phosphate  (periplasm)
   Genes: WP_019624824.1

100. Phosphatidylglycerol phosphate phosphatase (periplasm, n-C16:0), EC 3.1.3.27
   H2O + Phosphatidylglycerophosphate (dihexadecanoyl, n-C16:0) -> Phosphatidylglycerol (dihexadecanoyl, n-C16:0) + Phosphate  (periplasm)
   Genes: WP_019624824.1

101. Phosphatidylglycerol phosphate phosphatase (periplasm, n-C16:1), EC 3.1.3.27
   H2O + Phosphatidylglycerophosphate (dihexadec-9-enoyl, n-C16:1) -> Phosphatidylglycerol (dihexadec-9-enoyl, n-C16:1) + Phosphate  (periplasm)
   Genes: WP_019624824.1

102. Phosphatidylglycerol phosphate phosphatase (periplasm, n-C18:0), EC 3.1.3.27
   H2O + Phosphatidylglycerophosphate (dioctadecanoyl, n-C18:0) -> Phosphatidylglycerol (dioctadecanoyl, n-C18:0) + Phosphate  (periplasm)
   Genes: WP_019624824.1

103. Phosphatidylglycerol phosphate phosphatase (periplasm, n-C18:1), EC 3.1.3.27
   H2O + Phosphatidylglycerophosphate (dioctadec-11-enoyl, n-C18:1) -> Phosphatidylglycerol (dioctadec-11-enoyl, n-C18:1) + Phosphate  (periplasm)
   Genes: WP_019624824.1

104. Phospholipase A1 (phosphatidylethanolamine, n-C14:0) (periplasm)
   H2O + Phosphatidylethanolamine (ditetradecanoyl, n-C14:0) -> 2-Acyl-sn-glycero-3-phosphoethanolamine (n-C14:0) + H+ + Tetradecanoate (n-C14:0)  (periplasm)

105. Phospholipase A1 (phosphatidylethanolamine, n-C14:1) (periplasm)
   H2O + Phosphatidylethanolamine (ditetradec-7-enoyl, n-C14:1) -> 2-Acyl-sn-glycero-3-phosphoethanolamine (n-C14:1) + H+ + Tetradecenoate (n-C14:1)  (periplasm)

106. Phospholipase A2 (phosphatidylethanolamine, n-C12:0) (periplasm)
   H2O + Phosphatidylethanolamine (didodecanoyl, n-C12:0) -> 1-Acyl-sn-glycero-3-phosphoethanolamine (n-C12:0) + Dodecanoate (n-C12:0) + H+  (periplasm)

107. Lysophospholipase L1 (2-acylglycerophosphoethanolamine, n-C12:0) (periplasm)
   1-Acyl-sn-glycero-3-phosphoethanolamine (n-C12:0) + H2O -> Dodecanoate (n-C12:0) + Sn-Glycero-3-phosphoethanolamine + H+  (periplasm)
   Genes: WP_019624340.1

108. Phospholipase A2 (phosphatidylethanolamine, n-C16:0) (periplasm)
   H2O + Phosphatidylethanolamine (dihexadecanoyl, n-C16:0) -> 1-Acyl-sn-glycero-3-phosphoethanolamine (n-C16:0) + H+ + Hexadecanoate (n-C16:0)  (periplasm)

109. Lysophospholipase L1 (2-acylglycerophosphoethanolamine, n-C16:0) (periplasm)
   1-Acyl-sn-glycero-3-phosphoethanolamine (n-C16:0) + H2O -> Sn-Glycero-3-phosphoethanolamine + H+ + Hexadecanoate (n-C16:0)  (periplasm)
   Genes: WP_019624340.1

110. Phospholipase A2 (phosphatidylethanolamine, n-C16:1) (periplasm)
   H2O + Phosphatidylethanolamine (dihexadec-9enoyl, n-C16:1) -> 1-Acyl-sn-glycero-3-phosphoethanolamine (n-C16:1) + H+ + Hexadecenoate (n-C16:1)  (periplasm)

111. Lysophospholipase L1 (2-acylglycerophosphoethanolamine, n-C16:1) (periplasm)
   1-Acyl-sn-glycero-3-phosphoethanolamine (n-C16:1) + H2O -> Sn-Glycero-3-phosphoethanolamine + H+ + Hexadecenoate (n-C16:1)  (periplasm)
   Genes: WP_019624340.1

112. Phospholipase A2 (phosphatidylethanolamine, n-C18:0) (periplasm)
   H2O + Phosphatidylethanolamine (dioctadecanoyl, n-C18:0) -> 1-Acyl-sn-glycero-3-phosphoethanolamine (n-C18:0) + H+ + Octadecanoate (n-C18:0)  (periplasm)

113. Lysophospholipase L1 (2-acylglycerophosphoethanolamine, n-C18:0) (periplasm)
   1-Acyl-sn-glycero-3-phosphoethanolamine (n-C18:0) + H2O -> Sn-Glycero-3-phosphoethanolamine + H+ + Octadecanoate (n-C18:0)  (periplasm)
   Genes: WP_019624340.1

114. Phospholipase A2 (phosphatidylethanolamine, n-C18:1) (periplasm)
   H2O + Phosphatidylethanolamine (dioctadec-11-enoyl, n-C18:1) -> 1-Acyl-sn-glycero-3-phosphoethanolamine (n-C18:1) + H+ + Octadecenoate (n-C18:1)  (periplasm)

115. Lysophospholipase L1 (2-acylglycerophosphoethanolamine, n-C18:1) (periplasm)
   1-Acyl-sn-glycero-3-phosphoethanolamine (n-C18:1) + H2O -> Sn-Glycero-3-phosphoethanolamine + H+ + Octadecenoate (n-C18:1)  (periplasm)
   Genes: WP_019624340.1

116. Sulfite reductase
   5 H+ + 3 NADH + Sulfite -> 3 H2O + Hydrogen sulfide + 3 NAD+  (cytosol)